Vesicle trafficking > post-Golgi trafficking > vesicle tethering > RAB-GTPase activities > G-class RAB GTPase
Lolium perenne, MapMan bin assignment (PLAZA 5.0)

Identifier: 22.3.4.1.7
Parent bin: Vesicle trafficking > post-Golgi trafficking > vesicle tethering > RAB-GTPase activities

Genes assigned to this bin (3):
- V3.Lp_chr1_0G15638
- V3.Lp_chr1_0G17574
- V3.Lp_chr3_0G17134
